# cervical mucinous adenocarcinoma

Organism: Mus musculus
Source: Rat Genome Database disease ontology annotations
Evidence codes: ISO sequence orthology

A cervical adenocarcinoma that derives from mucin producing epithelial cells.

Genes annotated directly (1):
- Stk11 (serine/threonine kinase 11): disease progression, ISO PMID:12533684

Identifier: DOID:3701
Parent terms: is a mucinous adenocarcinoma; is a cervical adenocarcinoma
